A KEGG organism pathway
Organism: Zerene cesonia (dogface butterfly) (Eukaryotes > Animals > Insects > Lepidoptera)
The steps and any description are KEGG's general ones. This genome's genes are matched to them by orthology.

Reactions
  Phenylpyruvate <=> L-Phenylalanine. L-Phenylalanine + 2-Oxoglutarate <=> Phenylpyruvate + L-Glutamate (R00694, EC 2.6.1.1, 2.6.1.5). Catalysed by tyrosine aminotransferase: 119839323, Tat (119840534); aspartate aminotransferase, cytoplasmic: 119830136, 119830295; aspartate aminotransferase, mitochondrial: Got2 (119834312).
  3-(4-Hydroxyphenyl)pyruvate <=> L-Tyrosine. L-Tyrosine + 2-Oxoglutarate <=> 3-(4-Hydroxyphenyl)pyruvate + L-Glutamate (R00734, EC 2.6.1.1, 2.6.1.5). Catalysed by tyrosine aminotransferase: 119839323, Tat; aspartate aminotransferase, cytoplasmic: 119830136, 119830295; aspartate aminotransferase, mitochondrial: Got2.
  L-Phenylalanine => L-Tyrosine. Tetrahydrobiopterin + L-Phenylalanine + Oxygen <=> Dihydrobiopterin + L-Tyrosine + H2O (R01795, EC 1.14.16.1). Catalysed by phenylalanine-4-hydroxylase: 119835844.

Compounds on the reference map, across all species
Phosphoenolpyruvate; L-Tryptophan; L-Phenylalanine; L-Tyrosine; Anthranilate; 5-Phospho-alpha-D-ribose 1-diphosphate; Phenylpyruvate; 3,4-Dihydroxybenzoate; Chorismate; Prephenate; D-Erythrose 4-phosphate; Quinate; D-Fructose 1,6-bisphosphate; L-Aspartate 4-semialdehyde; Indole; Shikimate; 3-Hydroxybenzoate; L-Arogenate; 3-Dehydroquinate; D-Fructose 1-phosphate; 3-(4-Hydroxyphenyl)pyruvate; 5-O-(1-Carboxyvinyl)-3-phosphoshikimate; 1-(2-Carboxyphenylamino)-1-deoxy-D-ribulose 5-phosphate; 3-Dehydroshikimate; Shikimate 3-phosphate; Indoleglycerol phosphate; N-(5-Phospho-D-ribosyl)anthranilate; 2-Dehydro-3-deoxy-D-arabino-heptonate 7-phosphate; 6-Deoxy-5-ketofructose 1-phosphate; 2-Amino-3,7-dideoxy-D-threo-hept-6-ulosonic acid; L-Homophenylalanine; 2-Oxo-4-phenylbutyric acid; 2-Benzylmalic acid; 3-Benzylmalic acid; (4R,5R)-4,5-Dihydroxycyclohexa-1(6),2-diene-1-carboxylate

The pathway described above: Phenylalanine, tyrosine and tryptophan biosynthesis - Zerene cesonia (dogface butterfly)
KEGG pathway zce00400
Class: Metabolism > Amino acid metabolism

Related pathways
  Glycolysis / Gluconeogenesis; Pentose phosphate pathway; Ubiquinone and other terpenoid-quinone biosynthesis; Tyrosine metabolism; Phenylalanine metabolism; Tryptophan metabolism; Folate biosynthesis
